MapMan bin: Protein homeostasis > proteolysis > metallopeptidase activities > FtsH endopeptidase activities > FtsH mitochondrial protease complexes
Species: Helianthus annuus
Database: MapMan bin assignment (PLAZA 5.0)
Identifier: 19.4.5.8.1
Parent bin: Protein homeostasis > proteolysis > metallopeptidase activities > FtsH endopeptidase activities
Child terms with annotated genes: Protein homeostasis > proteolysis > metallopeptidase activities > FtsH endopeptidase activities > FtsH mitochondrial protease complexes > component FtsH4/11 (5); Protein homeostasis > proteolysis > metallopeptidase activities > FtsH endopeptidase activities > FtsH mitochondrial protease complexes > FtsH3/10 matrix-AAA protease heterodimers (6)

Protein homeostasis > proteolysis > metallopeptidase activities > FtsH endopeptidase activities > FtsH mitochondrial protease complexes > component FtsH4/11 (5):
- HanXRQChr03g0079601
- HanXRQChr07g0190461
- HanXRQChr13g0392551
- HanXRQChr13g0410561
- HanXRQChr14g0462901

Protein homeostasis > proteolysis > metallopeptidase activities > FtsH endopeptidase activities > FtsH mitochondrial protease complexes > FtsH3/10 matrix-AAA protease heterodimers (6):
- HanXRQChr01g0003301
- HanXRQChr09g0255581
- HanXRQChr12g0374231
- HanXRQChr15g0475131
- HanXRQChr15g0487041
- HanXRQChr17g0549571
